Organism: Rattus norvegicus (translated from human by orthology)
Evidence: text mining, prediction, high-throughput screens or automatic expansion of pathway diagrams; not curated as such by hand

Text-mined or predicted regulation:
1. Phosphorylation at Thr444 by Atic [Sparser; PMID 30271380]
2. Phosphorylation at Tyr966 by Insr [REACH; PMID 30464755]

Target: Ogt
Identifier: P56558
Protein name: UDP-N-acetylglucosamine--peptide N-acetylglucosaminyltransferase 110 kDa subunit